Organism: Oryza sativa Kitaake
Source: MapMan bin assignment (PLAZA 5.0)

Genes assigned to this bin (4):
OsKitaake02g231900, OsKitaake01g431500, OsKitaake01g440800, OsKitaake04g173300

MapMan bin: Protein homeostasis > ubiquitin-proteasome system > ubiquitin-fold protein conjugation > Cullin-based ubiquitylation complexes > CUL3-BTB E3 ubiquitin ligase complexes > BTB/POZ substrate adaptor activities > substate adaptor (BT)
Identifier: 19.2.2.8.2.2.4
Parent bin: Protein homeostasis > ubiquitin-proteasome system > ubiquitin-fold protein conjugation > Cullin-based ubiquitylation complexes > CUL3-BTB E3 ubiquitin ligase complexes > BTB/POZ substrate adaptor activities
